S-adenosyl-L-methionine biosynthesis in Neisseria zalophi

Class: Amino-acid biosynthesis. Proteins placed by automatic annotation (unreviewed entries).

Sub-pathway: S-adenosyl-L-methionine from L-methionine
Step 1 of 1: methionine adenosyltransferase (EC 2.5.1.6). Genes: metK (D0T92_03075, A0A5J6PSL2)
  L-methionine + ATP + H2O = S-adenosyl-L-methionine + phosphate + diphosphate [RHEA:21080]
